A KEGG organism pathway
Organism: Roseomonas sp. FDAARGOS_362 (Prokaryotes > Bacteria > Alphaproteobacteria > Roseomonas)
Genes are placed on KEGG's reference pathway by orthology. The organism may not use every step.

[Reaction sequence 1]
(1) alpha-D-Glucose => alpha-D-Glucose 6-phosphate. ATP + alpha-D-Glucose <=> ADP + alpha-D-Glucose 6-phosphate (R01786, EC 2.7.1.2). Catalysed by glucokinase: glk (CTJ15_20975).
(2) alpha-D-Glucose 6-phosphate <=> D-Fructose 6-phosphate (R13199, EC 5.3.1.9). Catalysed by glucose-6-phosphate isomerase: CTJ15_14755.
(3) D-Fructose 6-phosphate => D-Fructose 1,6-bisphosphate. ATP + D-Fructose 6-phosphate <=> ADP + D-Fructose 1,6-bisphosphate (R00756, EC 2.7.1.11). Catalysed by 6-phosphofructokinase 2: CTJ15_06350.
(4) D-Fructose 1,6-bisphosphate <=> Glycerone phosphate + D-Glyceraldehyde 3-phosphate (R01068, EC 4.1.2.13). Catalysed by fructose-bisphosphate aldolase, class II: CTJ15_16205; fructose-bisphosphate aldolase, class I: CTJ15_06495.
(5) Glycerone phosphate <=> D-Glyceraldehyde 3-phosphate. D-Glyceraldehyde 3-phosphate <=> Glycerone phosphate (R01015, EC 5.3.1.1). Catalysed by triosephosphate isomerase (TIM): CTJ15_08375.
(6) D-Glyceraldehyde 3-phosphate <=> 3-Phospho-D-glyceroyl phosphate. D-Glyceraldehyde 3-phosphate + Orthophosphate + NAD+ <=> 3-Phospho-D-glyceroyl phosphate + NADH + H+ (R01061, EC 1.2.1.12). Catalysed by glyceraldehyde 3-phosphate dehydrogenase (phosphorylating): gap (CTJ15_10415).
(7) 3-Phospho-D-glyceroyl phosphate <=> 3-Phospho-D-glycerate. ATP + 3-Phospho-D-glycerate <=> ADP + 3-Phospho-D-glyceroyl phosphate (R01512, EC 2.7.2.3). Catalysed by phosphoglycerate kinase: pgk (CTJ15_10430).
(8) 3-Phospho-D-glycerate <=> 2-Phospho-D-glycerate. 2-Phospho-D-glycerate <=> 3-Phospho-D-glycerate (R01518, EC 5.4.2.11, 5.4.2.12). Catalysed by 2,3-bisphosphoglycerate-independent phosphoglycerate mutase: CTJ15_20515; 2,3-bisphosphoglycerate-dependent phosphoglycerate mutase: CTJ15_22180.
(9) 2-Phospho-D-glycerate <=> Phosphoenolpyruvate. 2-Phospho-D-glycerate <=> Phosphoenolpyruvate + H2O (R00658, EC 4.2.1.11). Catalysed by enolase 1/2/3: CTJ15_08400.
(10) Phosphoenolpyruvate => Pyruvate. ATP + Pyruvate <=> ADP + Phosphoenolpyruvate (R00200, EC 2.7.1.40). Catalysed by pyruvate kinase: CTJ15_17190, pyk (CTJ15_11025).

[Reaction sequence 2]
(1) Oxaloacetate => Phosphoenolpyruvate. ATP + Oxaloacetate <=> ADP + Phosphoenolpyruvate + CO2 (R00341, EC 4.1.1.49). Catalysed by phosphoenolpyruvate carboxykinase (ATP): CTJ15_19250.
(2) Phosphoenolpyruvate <=> 2-Phospho-D-glycerate. Reaction R00658 (CTJ15_08400), as in step 9 of reaction sequence 1.
(3) 2-Phospho-D-glycerate <=> 3-Phospho-D-glycerate. Reaction R01518 (CTJ15_20515, CTJ15_22180), as in step 8 of reaction sequence 1.
(4) 3-Phospho-D-glycerate <=> 3-Phospho-D-glyceroyl phosphate. Reaction R01512 (pgk), as in step 7 of reaction sequence 1.
(5) 3-Phospho-D-glyceroyl phosphate <=> D-Glyceraldehyde 3-phosphate. Reaction R01061 (gap), as in step 6 of reaction sequence 1.
(6) D-Glyceraldehyde 3-phosphate <=> Glycerone phosphate. Reaction R01015 (CTJ15_08375), as in step 5 of reaction sequence 1.
(7) Glycerone phosphate + D-Glyceraldehyde 3-phosphate <=> D-Fructose 1,6-bisphosphate. Reaction R01068 (CTJ15_16205, CTJ15_06495), as in step 4 of reaction sequence 1.
(8) D-Fructose 1,6-bisphosphate => D-Fructose 6-phosphate. D-Fructose 1,6-bisphosphate + H2O <=> D-Fructose 6-phosphate + Orthophosphate (R00762, EC 3.1.3.11). Catalysed by fructose-1,6-bisphosphatase II / sedoheptulose-1,7-bisphosphatase: glpX (CTJ15_10455).

[Reaction sequence 3]
(1) Pyruvate + Thiamin diphosphate => 2-(alpha-Hydroxyethyl)thiamine diphosphate. Pyruvate + Thiamin diphosphate <=> 2-(alpha-Hydroxyethyl)thiamine diphosphate + CO2 (R00014, EC 1.2.4.1). Catalysed by pyruvate dehydrogenase E1 component subunit alpha: pdhA (CTJ15_08410); pyruvate dehydrogenase E1 component subunit beta: CTJ15_08415.
(2) 2-(alpha-Hydroxyethyl)thiamine diphosphate + Enzyme N6-(lipoyl)lysine <=> [Dihydrolipoyllysine-residue acetyltransferase] S-acetyldihydrolipoyllysine + Thiamin diphosphate (R03270, EC 1.2.4.1). Catalysed by pyruvate dehydrogenase E1 component subunit alpha: pdhA; pyruvate dehydrogenase E1 component subunit beta: CTJ15_08415.
(3) [Dihydrolipoyllysine-residue acetyltransferase] S-acetyldihydrolipoyllysine <=> Acetyl-CoA + Enzyme N6-(dihydrolipoyl)lysine. Acetyl-CoA + Enzyme N6-(dihydrolipoyl)lysine <=> CoA + [Dihydrolipoyllysine-residue acetyltransferase] S-acetyldihydrolipoyllysine (R02569, EC 2.3.1.12). Catalysed by pyruvate dehydrogenase E2 component (dihydrolipoyllysine-residue acetyltransferase): CTJ15_08420.
Alternative to steps 1-3: Pyruvate => Acetyl-CoA. Pyruvate + CoA + NAD+ <=> Acetyl-CoA + CO2 + NADH + H+ (R00209, EC 1.2.1.104). Catalysed by pyruvate dehydrogenase E1 component subunit alpha: pdhA; pyruvate dehydrogenase E1 component subunit beta: CTJ15_08415; dihydrolipoyl dehydrogenase: lpdA (CTJ15_08435), CTJ15_14665; pyruvate dehydrogenase E2 component (dihydrolipoyllysine-residue acetyltransferase): CTJ15_08420.
(4) Enzyme N6-(dihydrolipoyl)lysine <=> Enzyme N6-(lipoyl)lysine. Enzyme N6-(dihydrolipoyl)lysine + NAD+ <=> Enzyme N6-(lipoyl)lysine + NADH + H+ (R07618, EC 1.8.1.4). Catalysed by dihydrolipoyl dehydrogenase: lpdA, CTJ15_14665.

[Further reactions]
alpha-D-Glucose <=> beta-D-Glucose (R01602, EC 5.1.3.3). Catalysed by aldose 1-epimerase: CTJ15_15560.
beta-D-Glucose => beta-D-Glucose 6-phosphate. ATP + beta-D-Glucose <=> ADP + beta-D-Glucose 6-phosphate (R01600, EC 2.7.1.2). Catalysed by glucokinase: glk.
alpha-D-Glucose 6-phosphate <=> beta-D-Glucose 6-phosphate (R02739, EC 5.3.1.9). Catalysed by glucose-6-phosphate isomerase: CTJ15_14755.
alpha-D-Glucose 6-phosphate <=> beta-D-Fructose 6-phosphate (R02740, EC 5.3.1.9). Catalysed by glucose-6-phosphate isomerase: CTJ15_14755.
Pyruvate <=> Phosphoenolpyruvate. ATP + Pyruvate + Orthophosphate <=> AMP + Phosphoenolpyruvate + Diphosphate (R00206, EC 2.7.9.1). Catalysed by pyruvate, orthophosphate dikinase: CTJ15_05570.
Acetate => Acetyl-CoA. ATP + Acetate + CoA <=> AMP + Diphosphate + Acetyl-CoA (R00235, EC 6.2.1.1). Catalysed by acetyl-CoA synthetase: acs (CTJ15_18885).
Acetaldehyde <=> Acetate. Acetaldehyde + NAD+ + H2O <=> Acetate + NADH + H+ (R00710, EC 1.2.1.3). Catalysed by aldehyde dehydrogenase (NAD+): CTJ15_14995.
Acetaldehyde <=> Acetate. Acetaldehyde + NADP+ + H2O <=> Acetate + NADPH + H+ (R00711, EC 1.2.1.-). Catalysed by aldehyde dehydrogenase: CTJ15_19110.
(S)-Lactate <=> Pyruvate. (S)-Lactate + NAD+ <=> Pyruvate + NADH + H+ (R00703, EC 1.1.1.27). Catalysed by L-lactate dehydrogenase: CTJ15_14300.
Ethanol <=> Acetaldehyde. Ethanol + NADP+ <=> Acetaldehyde + NADPH + H+ (R00746, EC 1.1.1.2). Catalysed by alcohol dehydrogenase (NADP+): CTJ15_20625.
Ethanol <=> Acetaldehyde. Ethanol + NAD+ <=> Acetaldehyde + NADH + H+ (R00754, EC 1.1.1.1). Catalysed by S-(hydroxymethyl)glutathione dehydrogenase / alcohol dehydrogenase: CTJ15_10805; alcohol dehydrogenase, propanol-preferring: CTJ15_19115.

[Compounds on the reference map, across all species]
Pyruvate; Acetyl-CoA; D-Glucose; Acetate; Oxaloacetate; Thiamin diphosphate; Phosphoenolpyruvate; Acetaldehyde; D-Fructose 6-phosphate; D-Glucose 1-phosphate; Glycerone phosphate; D-Glyceraldehyde 3-phosphate; (S)-Lactate; 3-Phospho-D-glycerate; beta-D-Glucose; 3-Phospho-D-glyceroyl phosphate; alpha-D-Glucose; D-Fructose 1,6-bisphosphate; Ethanol; 2-Phospho-D-glycerate; alpha-D-Glucose 6-phosphate; 2,3-Bisphospho-D-glycerate; beta-D-Glucose 6-phosphate; Salicin; 2-(alpha-Hydroxyethyl)thiamine diphosphate; Arbutin; Arbutin 6-phosphate; Salicin 6-phosphate; Enzyme N6-(lipoyl)lysine; Enzyme N6-(dihydrolipoyl)lysine; [Dihydrolipoyllysine-residue acetyltransferase] S-acetyldihydrolipoyllysine

This pathway is Glycolysis / Gluconeogenesis - Roseomonas sp. FDAARGOS_362.
KEGG pathway ros00010
Class: Metabolism > Carbohydrate metabolism

Glycolysis is the process of converting glucose into pyruvate and generating small amounts of ATP (energy) and NADH (reducing power). It is a central pathway that produces important precursor metabolites: six-carbon compounds of glucose-6P and fructose-6P and three-carbon compounds of glycerone-P, glyceraldehyde-3P, glycerate-3P, phosphoenolpyruvate, and pyruvate. Acetyl-CoA, another important precursor metabolite, is produced by oxidative decarboxylation of pyruvate. When the enzyme genes of this pathway are examined in completely sequenced genomes, the reaction steps of three-carbon compounds from glycerone-P to pyruvate form a conserved core module, which is found in almost all organisms and which sometimes contains operon structures in bacterial genomes. Gluconeogenesis is a synthesis pathway of glucose from noncarbohydrate precursors. It is essentially a reversal of glycolysis with minor variations of alternative paths.

[Modules complete in this genome]
Glycolysis, core module involving three-carbon compounds (M00002)
Gluconeogenesis, oxaloacetate => fructose-6P (M00003)
Glycolysis (Embden-Meyerhof pathway), glucose => pyruvate (M00001)
Pyruvate oxidation, pyruvate => acetyl-CoA (M00307)

[Related pathways]
Citrate cycle (TCA cycle); Pentose phosphate pathway; Starch and sucrose metabolism; Pyruvate metabolism; Propanoate metabolism; Carbon fixation by Calvin cycle
